Chromatin organisation > nucleosome remodeling > other chromatin remodeling activities > SMARCAL1-like group > chromatin remodeling factor (SMARCAL1)
Hordeum vulgare, MapMan bin assignment (PLAZA 5.0)

Identifier: 12.4.8.4.1
Parent bin: Chromatin organisation > nucleosome remodeling > other chromatin remodeling activities > SMARCAL1-like group

Genes assigned to this bin (2):
- Horvu_MOREX_2H01G181600
- Horvu_MOREX_2H01G229200
